Protein glycosylation in Dehalogenimonas formicexedens

Class: Protein modification. Proteins placed by automatic annotation (unreviewed entries).

Other members. Genes: Dform_01583 (A0A1P8F8W2)
